A KEGG organism pathway
Organism: Mycoplasmopsis pulmonis (Prokaryotes > Bacteria > Mycoplasmatota > Mycoplasmopsis)
Genes are placed on KEGG's reference pathway by orthology. The organism may not use every step.

[Genes]
- MYPU_7100: EXCINUCLEASE ABC SUBUNIT A [K03701]
- MYPU_0960: EXCINUCLEASE ABC SUBUNIT B [K03702]
- MYPU_1560: EXCINUCLEASE ABC SUBUNIT C [K03703]
- MYPU_6980: ATP-DEPENDENT HELICASE PCRA [K03657; EC 5.6.2.4]
- MYPU_7680: ATP-DEPENDENT HELICASE PCRA [K03657; EC 5.6.2.4]
- MYPU_3890: DNA LIGASE (POLYDEOXYRIBONUCLEOTIDE SYNTHASE [NAD+]) [K01972; EC 6.5.1.2]
- MYPU_4010: DNA LIGASE (POLYDEOXYRIBONUCLEOTIDE SYNTHASE [NAD+]) (FRAGMENT) [K01972; EC 6.5.1.2]

This pathway is Nucleotide excision repair - Mycoplasmopsis pulmonis.
KEGG pathway mpu03420
Class: Genetic Information Processing > Replication and repair
